Lipoprotein biosynthesis (diacylglyceryl transfer) in Streptomyces dysideae

Class: Protein modification. Proteins placed by automatic annotation (unreviewed entries).

Member: phosphatidylglycerol--prolipoprotein diacylglyceryl transferase (EC 2.5.1.145). Genes: lgt (AQJ91_01585, A0A101V580)
  L-cysteinyl-[prolipoprotein] + a 1,2-diacyl-sn-glycero-3-phospho-(1'-sn-glycerol) = an S-1,2-diacyl-sn-glyceryl-L-cysteinyl-[prolipoprotein] + sn-glycerol 1-phosphate + H(+) [RHEA:56712]
